Pathway: Sulfoquinovose metabolism - Limnospira indica
KEGG pathway lix00566
Organism: Limnospira indica (Prokaryotes > Bacteria > Cyanobacteriota > Limnospira)
Projected from a reference pathway through KEGG orthologs, so not all of it need apply to this organism.
Only part of this genome's gene assignments is listed here.

[Reactions]
- UDP-glucose => UDP-6-sulfoquinovose. UDP-glucose + Sulfite <=> UDP-6-sulfoquinovose + H2O (R05775, EC 3.13.1.1). Catalysed by UDP-sulfoquinovose synthase: H2674_25440.
- (2R)-3-Sulfolactate <=> 3-Sulfopyruvate. (2R)-3-Sulfolactate + NAD+ <=> 3-Sulfopyruvate + NADH + H+ (R07136, EC 1.1.1.37). Catalysed by malate dehydrogenase: mdh (H2674_13040).
